Exchange and demand reactions in Hydrogenophaga taeniospiralis NBRC 102512
Subsystem of EMBL GEMs Hydrogenophaga taeniospiralis NBRC 102512, a genome-scale metabolic model of Hydrogenophaga taeniospiralis NBRC 102512. It holds 152 reactions.

Boundary reactions, extracellular space, both ways: D-Glucose; H2O; H+; 2 Hydroxymethyl phenol; 2-Phosphoglycolate; 3,4-Dihydroxy-trans-cinnamate; L-Leucine; 3 Hydroxyphenylacetic acid; L-alanine-D-glutamate-meso-2,6-diaminoheptanedioate; 4-Hydroxybenzaldehyde; L-Alanine; Chloride; 5-Methylthio-D-ribose; Acetaldehyde; Acetate; Phosphate; Ammonium; L-Malate; L-Asparagine; D-Alanine; L-Glutamine; Glycine; L-Threonine; L-Arginine; Cys-Gly; N-Acetyl-D-glucosamine(anhydrous)N-Acetylmuramic acid; D Arabinose; Fe3+; L-Lysine; Ornithine; L-Aspartate; Arsenite; Arsenate; Potassium; L-Proline; Cellobiose; Methanol; Butanesulfonate; Butyrate (n-C4:0); Benzaldehyde; Benzoate; Calcium; 1,5-Diaminopentane; Cellulose (n=4 repeating units); Choline sulfate; Citrate; Magnesium; Mn2+; Co2+; Zinc; Succinate; Cold adapted KDO(2)-lipid (A); CO2; Coniferol; Cu2+; Cu+; Cyanate; O2; L-Glutamate; Diacetyl; Decanoate (n-C10:0); D-Serine; Celluose (n=500 repeating units, beta-1,4 glc); Ethanolamine; Ethanol; H2; Fe2+; Enterochelin; Fe-enterobactin; Folate; D-Fructose; Fumarate; Sn-Glycero-3-phosphocholine; Sn-Glycero-3-phospho-1-inositol; Glycerophosphoserine; L-Galactonate; D-Galactonate; D Galactarate; D-Galactarate; Reduced glutathione; D-Gluconate; D-Glucarate; D-Glucuronate; Beta-1,3/1,4-glucan (Barley, n=1500, Glc beta1->3,4 Glc); Beta-1,3/1,4-glucan (Barley, n=6, Glc beta1->3,4 Glc); Beta-1,3/1,4-glucan (Barley, n=4, Glc beta1->3,4 Glc); Glycerol 3-phosphate; Glycine betaine; Glycerol 2-phosphate; Glycolate; Glycerol; Oxidized glutathione; Hydrogen peroxide; Guanine; Hydrogen sulfide; 3-hydroxycinnamic acid; Hexanesulfonate; L-Histidine; 4-Hydroxyphenylacetate; 3-(3-hydroxy-phenyl)propionate; Hypoxanthine; Taurine; Isobutyrate; Indole 3 acetaldehyde; L-Isoleucine; Myo-Inositol; KDO(2)-lipid IV(A); Lactose; D-Malate; D-Mannose 1-phosphate; L-Methionine; Molybdate; NMN; Nitrite; N Ribosylnicotinamide C11H15N2O5; Nitrate; Oxaloacetate; Octanoate (n-C8:0); Orotate; Phenylacetic acid; Phthiocerol dimycocerosate A (Mtb); Propionate (n-C3:0); L-Prolinylglycine; Putrescine; Pyruvate; Sulfate; L-Valine; Raffinose; Spermidine; D-Ribose; Salmochelin-S4-Fe-III; Salmochelin-S4; Salicin; Sulfite; Sulfur; Sucrose; D-tartrate; Trimethylamine; Trimethylamine N-oxide; Toluene; Thiosulfate; Uracil; Xanthosine; D-Xylose; L-Xylulose.

Boundary reactions, cytosol, leaves the system: 2-Octaprenyl-6-hydroxyphenol; 4-Hydroxy-benzyl alcohol; 5'-deoxyribose; Bis-molybdopterin guanine dinucleotide; Heme O; Lipoate (protein bound); Siroheme.